16S rRNA modification in Hujiaoplasma nucleasis zrk29

Genome GCF_013745115.1 (Mycoplasmota); 10 of 16 orthologous groups present.

- RsmA, 16S rRNA A1518 and A1519 N6-dimethyltransferase RsmA/KsgA/DIM1 (COG0030; EC 2.1.1.182): HF295_RS06225 (WP_312031310.1, 283 aa)
  adenosine(1518)/adenosine(1519) in 16S rRNA + 4 S-adenosyl-L-methionine = N(6)-dimethyladenosine(1518)/N(6)-dimethyladenosine(1519) in 16S rRNA + 4 S-adenosyl-L-homocysteine + 4 H(+)
- RsmC, 16S rRNA G1207 or 23S rRNA G1835 methylase RsmC/RlmG (COG2813; EC 2.1.1.172;EC 2.1.1.174): HF295_RS05285 (WP_312031134.1, 195 aa)
  guanosine(1207) in 16S rRNA + S-adenosyl-L-methionine = N(2)-methylguanosine(1207) in 16S rRNA + S-adenosyl-L-homocysteine + H(+); guanosine(1835) in 23S rRNA + S-adenosyl-L-methionine = N(2)-methylguanosine(1835) in 23S rRNA + S-adenosyl-L-homocysteine + H(+)
- RsmD, 16S rRNA G966 N2-methylase RsmD (COG0742; EC 2.1.1.171): HF295_RS01970 (WP_312032169.1, 180 aa)
  guanosine(966) in 16S rRNA + S-adenosyl-L-methionine = N(2)-methylguanosine(966) in 16S rRNA + S-adenosyl-L-homocysteine + H(+)
- RsmE, 16S rRNA U1498 N3-methylase RsmE (COG1385; EC 2.1.1.193): HF295_RS01280 (WP_312032038.1, 239 aa)
  uridine(1498) in 16S rRNA + S-adenosyl-L-methionine = N(3)-methyluridine(1498) in 16S rRNA + S-adenosyl-L-homocysteine + H(+)
- RsmG, 16S rRNA G527 N7-methylase RsmG (COG0357; EC 2.1.1.170): HF295_RS05810 (WP_312031229.1, 114 aa), HF295_RS05815 (WP_312031230.1, 92 aa)
  guanosine(527) in 16S rRNA + S-adenosyl-L-methionine = N(7)-methylguanosine(527) in 16S rRNA + S-adenosyl-L-homocysteine
- RmsH, 16S rRNA C1402 N4-methylase RsmH (COG0275; EC 2.1.1.199): HF295_RS00330 (WP_312031853.1, 306 aa)
  cytidine(1402) in 16S rRNA + S-adenosyl-L-methionine = N(4)-methylcytidine(1402) in 16S rRNA + S-adenosyl-L-homocysteine + H(+)
- RsmI, 16S rRNA C1402 (ribose-2'-O) methylase RsmI (COG0313; EC 2.1.1.198): HF295_RS05395 (WP_312031158.1, 284 aa)
  cytidine(1402) in 16S rRNA + S-adenosyl-L-methionine = 2'-O-methylcytidine(1402) in 16S rRNA + S-adenosyl-L-homocysteine + H(+)
- RimM, 16S rRNA maturation factor RimM (COG0806): HF295_RS00105 (WP_312031808.1, 164 aa)
- RsuA, 16S rRNA U516 or 23S rRNA U2605 pseudouridylate synthase RsuA (COG1187; EC 5.4.99.19): HF295_RS02310 (WP_312032234.1, 239 aa), HF295_RS07745 (WP_312031600.1, 235 aa)
  uridine(516) in 16S rRNA = pseudouridine(516) in 16S rRNA
- YbeY, 16S rRNA maturation RNase YbeY (COG0319): HF295_RS01305 (WP_312032043.1, 142 aa)
Not found in this genome: RsmB (COG0144), IMP4 (COG2136), Nop10 (COG2260), Tsr3 (COG2042), GAR1 (COG3277), RlmE (COG0293)
